Organism: Mus musculus (translated from human by orthology)

Regulation collected from pathway and interaction resources:
Uchl1 (Ubiquitin carboxyl-terminal hydrolase isozyme L1) activates [this gene product] [DIP, KEGG-MEDICUS, SPIKE; PMID 20439756, 17145710]
Uchl3 (Ubiquitin carboxyl-terminal hydrolase isozyme L3) activates [this gene product] [SIGNOR, SPIKE; PMID 26235645, 17145710]
Usp7 activates [this gene product] [SIGNOR, SPIKE; PMID 26235645, 17145710]
Acvr1 (Activin receptor type-1) acts on [this gene product] [HPRD, PhosphoPoint; PMID 15761153]
Bmpr1b (Bone morphogenetic protein receptor type-1B) acts on [this gene product] [HPRD, PhosphoPoint; PMID 15761153]
Map3k1 acts on [this gene product] [PhosphoPoint, SPIKE; PMID 14743216]
Map3k3 (Mitogen-activated protein kinase kinase kinase 3) acts on [this gene product] [PhosphoPoint, SPIKE; PMID 14743216]
Mast2 acts on [this gene product] [HPRD, PhosphoPoint; PMID 14764729]
Tgfbr1 (TGF-beta receptor type-1) acts on [this gene product] [HPRD, PhosphoPoint; PMID 15761153]
Usp9x activates [this gene product] [SIGNOR; PMID 26235645]
Signalling regulators without a cited paper, each acts on [this gene product]: Atm [SPIKE]; Ripk3 [PhosphoPoint]
Signalling regulators without a cited paper, each activates [this gene product]: Eif1, Eif1a, Eif1ax, Eif2s2, Eif5, Eif5b, Eif6, Rps6kb1 [Wang]
Creb1 (Cyclic AMP-responsive element-binding protein 1) induces transcription of [this gene product] [ExTRI, NTNU.Curated; PMID 24646001]
Phosphorylation at Ser65 by Pink1 [PhosphoSite]
Phosphorylation at Thr66 by Pink1 [PhosphoSite]
Binding partners, no direction known: Cdc6 [HPRD, SPIKE; PMID 10995389, 17145710]; Dazap2 [HPRD, HuRI, IntAct, SPIKE; PMID 16189514, 25416956, 32296183, 16713569]; Gga1 [HPRD, SPIKE; PMID 15143060, 17145710]; Gga3 [HPRD, SPIKE; PMID 15039775, 17145710]; Ikbkg [DIP, SPIKE; PMID 17101977, 19675569, 21455180, 21455181, 14743216]; Kansl3 [HPRD, SPIKE; PMID 16169070]; Mark3 [DIP, Lit-BM-17; PMID 17726107]; Nbr1 [DOMINO, SPIKE; PMID 19427866, 19250911]; Nedd4 [DIP, SPIKE; PMID 25438670, 17719543]; Polh [DOMINO, HPRD; PMID 17304240]; Psmd4 [DIP, HINT; PMID 16007098, 15826667, 35271311]; Rabgef1 [HPRD, SPIKE; PMID 15143060]; Rad23a [DIP, HuRI; PMID 16007098, 23562397, 23823328]; Rigi [DIP, DOMINO; PMID 17460044, 24590070, 18636086]; Rnf11 [HINT, HPRD, IntAct, Lit-BM-17, SPIKE; PMID 14755250, 15231748, 32814053, 16189514]; Rnf168 [DIP, HINT, SPIKE; PMID 22266820, 26503038, 29330428, 17145710]; Rps10 [HINT, Wang; PMID 29401259]; Rps12 [HINT, Wang; PMID 23636399, 25957688, 26155016, 27665925, 28723557, 28732596, 29143818, 29401259, 29875412, 31080011, 31160784, 32268098, 32680882, 32687489, 32744497, 32883864, 32908316, 32995777, 33009412, 33208940, 33289941, 33908345, 34516797, 35489072, 35732735, 36259929, 36321656, 36951107, 37020024, 37733586, 37802027, 38227611, 38287194, 38641729]; Rps24 [HINT, Wang; PMID 28723557]; [this gene product] [DIP, HINT, HPRD; PMID 19465916, 20133640, 21455180, 21455181, 22367539, 11733996, 20655260, 20802491, 21266548, 29330428, 35778416]; Rps29 [HINT, Wang; PMID 29401259]; Smad1 [HINT, HPRD; PMID 11438941, 15761153]; Smad2 [HPRD, SPIKE; PMID 15231748, 15761153]; Smurf2 [DIP, HPRD; PMID 25438670, 14755250]; Sqstm1 [DIP, DOMINO, InnateDB, SPIKE; PMID 16007098, 17389358, 25686248, 19427866, 12857745, 19427028]; Tab2 [DIP, SPIKE; PMID 22158122, 14743216]; Tp53 [DIP, DOMINO; PMID 12640129, 17470788, 17592138, 18172499, 18359851, 18413597, 18695251, 19196987, 19556538, 19805293, 20173098, 21857681, 22056774, 24667498, 17290220]; Traf2 [DIP, SPIKE; PMID 20577214, 14743216]; Traf6 [DIP, HINT, SPIKE; PMID 19091944, 19675569, 26068852, 14743216, 28024152]; Uba1 [DIP, HINT, KEGG; PMID 17597759, 21209336, 30279270, 35271311]
Binding partners, no direction known: Uba52 [DIP, Wang; PMID 19465916, 20133640, 21455180, 21455181, 22367539]; Ubb [DIP, Wang; PMID 19465916, 20133640, 21455180, 21455181, 22367539]; Ubc [DIP, HINT, KEGG, Wang; PMID 19465916, 20133640, 21455180, 21455181, 22367539, 19850743, 35271311]; Ube2d2 [DIP, HINT, Lit-BM-17; PMID 18264111, 20152160, 22902369, 32350255]; Ube2l3 [DIP, KEGG; PMID 18264111, 21532592]; Ubqln1 [DIP, HuRI; PMID 16007098, 23823328]; Vps36 [DIP, Lit-BM-17; PMID 17057716]

Target: Rps27a
Identifier: P62983
Protein name: Ubiquitin-ribosomal protein eS31 fusion protein